RNA biosynthesis > RNA polymerase II-dependent transcription > transcription initiation > TATA box-binding protein (TBP) regulation > TBP-associated factor (MOT1)
Lolium perenne, MapMan bin assignment (PLAZA 5.0)

Identifier: 15.3.3.6.2
Parent bin: RNA biosynthesis > RNA polymerase II-dependent transcription > transcription initiation > TATA box-binding protein (TBP) regulation

Genes assigned to this bin (1):
- V3.Lp_chr1_0G19878
